O-Antigen nucleotide sugar biosynthesis - Streptococcus thermophilus MN-ZLW-002
KEGG pathway stw00541
Organism: Streptococcus thermophilus MN-ZLW-002 (Prokaryotes > Bacteria > Bacilli > Streptococcus)
Genes are placed on KEGG's reference pathway by orthology. The organism may not use every step.
Class: Metabolism > Glycan biosynthesis and metabolism

The O-antigen is a repetitive glycan polymer with a repeat unit of two to six sugar residues, and comprises the outermost and immunogenic domain of the lipopolysaccharide (map00540). Most of the sugar residues are derived from nucleotide sugars and the genes for their biosynthesis seem to be well conserved among Gram-negative bacterial species. They include UDP-sugars synthesized from Glc-1P via UDP-Glc or from GlcNAc-1P via UDP-GlcNAc, GDP-sugars synthesized from Fru-6P via GDP-Man, and dTDP-sugars and CDP-sugars synthesized from Glc-1P via dTDP-Glc and CDP-Glc, respectively. CMP-sugars are also synthesized from UDP-GlcNAc. The O-antigen nucleotide sugar biosynthesis genes often form gene clusters with glycosyltransferase genes and other processing genes such as for translocation and polymerization.

dTDP-L-Rha biosynthesis, Glc-1P => dTDP-L-Rha (module M00793, complete in this genome)
(1) D-Glucose 1-phosphate => dTDP-glucose. dTTP + D-Glucose 1-phosphate <=> Diphosphate + dTDP-glucose (R02328, EC 2.7.7.24). Catalysed by glucose-1-phosphate thymidylyltransferase: Y1U_C1160.
(2) dTDP-glucose => dTDP-4-oxo-6-deoxy-D-glucose. dTDP-glucose <=> dTDP-4-oxo-6-deoxy-D-glucose + H2O (R06513, EC 4.2.1.46). Catalysed by dTDP-glucose 4,6-dehydratase: Y1U_C1158.
(3) dTDP-4-oxo-6-deoxy-D-glucose <=> dTDP-4-dehydro-beta-L-rhamnose (R06514, EC 5.1.3.13). Catalysed by dTDP-4-dehydrorhamnose 3,5-epimerase: Y1U_C0827, Y1U_C0585, Y1U_C1159.
(4) dTDP-4-dehydro-beta-L-rhamnose => dTDP-L-rhamnose. dTDP-L-rhamnose + NADP+ <=> dTDP-4-dehydro-beta-L-rhamnose + NADPH + H+ (R02777, EC 1.1.1.133). Catalysed by dTDP-4-dehydrorhamnose reductase: Y1U_C1376, Y1U_C0826.

Further reactions
D-Glucose 1-phosphate <=> UDP-glucose. UTP + D-Glucose 1-phosphate <=> Diphosphate + UDP-glucose (R00289, EC 2.7.7.9). Catalysed by UTP--glucose-1-phosphate uridylyltransferase: Y1U_C1720.
N-Acetyl-alpha-D-glucosamine 1-phosphate => UDP-N-acetyl-alpha-D-glucosamine. UTP + N-Acetyl-alpha-D-glucosamine 1-phosphate <=> Diphosphate + UDP-N-acetyl-alpha-D-glucosamine (R00416, EC 2.7.7.23). Catalysed by bifunctional UDP-N-acetylglucosamine pyrophosphorylase / glucosamine-1-phosphate N-acetyltransferase: Y1U_C0538.

Other genes on the map
Y1U_C1308: UDP-glucose 4-epimerase [K01784; EC 5.1.3.2]
Y1U_C1272: UDP-glucose 4-epimerase, putative [K01784; EC 5.1.3.2]
Y1U_C0761: UDP-glucose 4-epimerase [K01784; EC 5.1.3.2]
Y1U_C0822: UDP-galactopyranose mutase [K01854; EC 5.4.99.9]
Y1U_C1622: mannose-6-phosphate isomerase [K01809; EC 5.3.1.8]

Compounds on the reference map, across all species
UDP-glucose; UDP-N-acetyl-alpha-D-glucosamine; UDP-alpha-D-galactose; D-Fructose 6-phosphate; GDP-mannose; D-Glucose 1-phosphate; CMP-N-acetylneuraminate; UDP-glucuronate; UDP-N-acetyl-D-galactosamine; N-Acetylneuraminate; D-Mannose 6-phosphate; GDP-L-fucose; CDP-glucose; UDP-D-galacturonate; D-Mannose 1-phosphate; N-Acetyl-D-mannosamine; dTDP-4-dehydro-beta-L-rhamnose; dTDP-glucose; UDP-N-acetyl-D-mannosamine; CDP-4-dehydro-6-deoxy-D-glucose; GDP-4-dehydro-6-deoxy-D-mannose; CDP-abequose; UDP-L-iduronate; GDP-6-deoxy-D-talose; GDP-6-deoxy-D-mannose; dTDP-6-deoxy-beta-L-talose; dTDP-L-rhamnose; CDP-3,6-dideoxy-D-glucose; CDP-3,6-dideoxy-D-mannose; UDP-alpha-D-galactofuranose; dTDP-4-amino-4,6-dideoxy-D-glucose; CDP-4-dehydro-3,6-dideoxy-D-glucose; dTDP-4-amino-4,6-dideoxy-D-galactose; N-Acetyl-alpha-D-glucosamine 1-phosphate; UDP-N-acetyl-2-amino-2-deoxy-D-glucuronate; UDP-2-acetamido-4-dehydro-2,6-dideoxyglucose; UDP-2-acetamido-4-amino-2,4,6-trideoxy-alpha-D-glucose; dTDP-4-acetamido-4,6-dideoxy-D-glucose; UDP-N-acetyl-D-mannosaminouronate; dTDP-D-fucose; dTDP-4-oxo-6-deoxy-D-glucose; dTDP-3-oxo-6-deoxy-D-glucose; dTDP-3-amino-3,6-dideoxy-D-glucose; UDP-N-acetyl-D-galactosaminuronic acid; CDP-4-dehydro-3,6-dideoxy-D-glucose epimer; CDP-ascarylose; UDP-2,3-diacetamido-2,3-dideoxy-alpha-D-glucuronate; UDP-2,3-diacetamido-2,3-dideoxy-alpha-D-mannuronate; UDP-2-acetamido-2,6-dideoxy-beta-L-arabino-hexos-4-ulose; dTDP-3-amino-3,6-dideoxy-alpha-D-galactopyranose; dTDP-3-dehydro-6-deoxy-alpha-D-galactopyranose; UDP-4-amino-4,6-dideoxy-N-acetyl-beta-L-altrosamine; UDP-2,4-bis(acetamido)-2,4,6-trideoxy-beta-L-altropyranose; 2,4-Bis(acetamido)-2,4,6-trideoxy-beta-L-altropyranose; Pseudaminic acid; CMP-pseudaminic acid; dTDP-3-acetamido-3,6-dideoxy-alpha-D-galactopyranose; UDP-2-acetamido-3-amino-2,3-dideoxy-alpha-D-glucuronate; UDP-2-acetamido-2-deoxy-alpha-D-ribo-hex-3-uluronate; dTDP-4-acetamido-4,6-dideoxy-alpha-D-galactose; GDP-4-dehydro-3,6-dideoxy-alpha-D-mannose; GDP-beta-L-colitose; GDP-4-amino-4,6-dideoxy-alpha-D-mannose; GDP-4-acetamido-4,6-dideoxy-alpha-D-mannose; dTDP-alpha-D-fucofuranose; UDP-2-acetamido-2,6-dideoxy-beta-L-talose; UDP-2-acetamido-2,6-dideoxy-beta-L-lyxo-4-hexulose; UDP-N-acetyl-beta-L-fucosamine; UDP-2-acetamido-2-deoxy-alpha-D-galacturonamide; UDP-2,3-dideoxy-2-acetamido-3-acetamidino-alpha-D-mannuronic acid; UDP-2-acetamido-4-(D-alanylamino)-2,4,6-trideoxy-alpha-D-glucopyranose; UDP-2-acetamido-4-(D-alanylamino)-2,4,6-trideoxy-alpha-D-mannopyranose; 2-Acetamido-4-(D-alanylamino)-2,4,6-trideoxy-D-mannopyranose; 5-N-Acetyl-7-N-(D-alanyl)-legionaminic acid; CMP-5-N-acetyl-7-N-(D-alanyl)-legionaminic acid; UDP-2,4-diacetamido-2,4,6-trideoxy-beta-L-idose; UDP-2,4-diacetamido-2,4,6-trideoxy-beta-L-gulose; 2,4-Diacetamido-2,4,6-trideoxy-beta-L-gulose; 5,7-Diacetamido-3,5,7,9-tetradeoxy-L-glycero-D-galacto-non-2-ulosonic acid; CMP-5,7-diacetamido-3,5,7,9-tetradeoxy-L-glycero-D-galacto-non-2-ulosonic acid; dTDP-3-acetamido-3,6-dideoxy-alpha-D-glucose; UDP-2-acetamido-2,6-dideoxy-beta-L-mannose; UDP-2-acetamido-2,6-dideoxy-beta-L-glucose; UDP-2-acetamido-2,6-dideoxy-alpha-D-galactose; UDP-2-acetamido-2,6-dideoxy-alpha-D-glucose; UDP-2,6-dideoxy-2-acetamidino-beta-L-galactose; UDP-4-amino-4,6-dideoxy-N-acetyl-beta-L-idosamine; GDP-N-formyl-alpha-D-perosamine; UDP-2-acetamido-4-amino-2,4,6-trideoxy-D-galactose; UDP-2-acetamido-2-deoxy-L-altruronic acid

Modules complete in this genome
dTDP-L-Rha biosynthesis, Glc-1P => dTDP-L-Rha (M00793)

Related pathways
Amino sugar and nucleotide sugar metabolism
